Lipoprotein biosynthesis (N-acyl transfer) in Actinokineospora auranticolor

Class: Protein modification. Proteins placed by automatic annotation (unreviewed entries).

Member: apolipoprotein N-acyltransferase (EC 2.3.1.269). Genes: lnt (CLV40_13347, A0A2S6GD74)
  N-terminal S-1,2-diacyl-sn-glyceryl-L-cysteinyl-[lipoprotein] + a glycerophospholipid = N-acyl-S-1,2-diacyl-sn-glyceryl-L-cysteinyl-[lipoprotein] + a 2-acyl-sn-glycero-3-phospholipid + H(+) [RHEA:48228]
